Pyrimidine salvage in Denitrovibrio acetiphilus DSM 12809

Genome GCF_000025725.1 (Deferribacterota); 4 of 11 orthologous groups present.

- SsnA, Cytosine deaminase (COG0402; EC 3.5.4.1): DACET_RS06930 (WP_013010670.1, 433 aa)
- Upp, Uracil phosphoribosyltransferase (COG0035; EC 2.4.2.9): DACET_RS10890 (WP_013011427.1, 211 aa)
- PyrR, Uracil phosphoribosyltransferase (COG2065; EC 2.4.2.9): DACET_RS07090 (WP_013010702.1, 177 aa)
- NrdA, Ribonucleotide reductase alpha subunit (COG0209; EC 1.17.4.1): DACET_RS09515 (WP_013011164.1, 761 aa)
Not found in this genome: Cdd (COG0295), Udk (COG0572), DeoA (COG0213), NrdB (COG0208), Tdk (COG1435), Udp (COG2820), URH1 (COG1957)
